UNKNOWN_FUNCTION_KINASE_PPC:4.2.5
Gossypium arboreum, PlantGSEA

PPC:4.2.5 Unknown Function Kinase

Genes (7):
- Cotton_A_05596
- Cotton_A_06079
- Cotton_A_06082
- Cotton_A_21852
- Cotton_A_22936
- Cotton_A_30094
- Cotton_A_38681
